L-isoleucine biosynthesis in Legionella brunensis

Class: Amino-acid biosynthesis. Proteins placed by automatic annotation (unreviewed entries).

Sub-pathway: L-isoleucine from 2-oxobutanoate
Step 1 of 4: acetolactate synthase (EC 2.2.1.6). Genes: budB_2 (Lbru_2781, A0A0W0S3R9)
  2 pyruvate + H(+) = (2S)-2-acetolactate + CO2 [RHEA:25249]
Step 4 of 4: branched-chain-amino-acid transaminase (EC 2.6.1.42). Genes: ala_1 (Lbru_0135, A0A0W0SU49)
  L-isoleucine + 2-oxoglutarate = (S)-3-methyl-2-oxopentanoate + L-glutamate [RHEA:24801]
  L-valine + 2-oxoglutarate = 3-methyl-2-oxobutanoate + L-glutamate [RHEA:24813]
  L-leucine + 2-oxoglutarate = 4-methyl-2-oxopentanoate + L-glutamate [RHEA:18321]
